Path2Models BMID000000141663: Chlorocyclohexane and chlorobenzene degradation
Organism: Cronobacter turicensis (strain DSM 18703 / LMG 23827 / z3032)
7 reactions and 2 genes.
The model assigns no subsystems; reactions are grouped by the KEGG pathway of their KEGG reaction, so a group may be only a fragment of its pathway. Arrows are two-way because the pipeline did not curate directions.

- H2O + trans-dienelactone <=> H(+) + maleylacetate in the intracellular. 4-carboxymethylenebut-2-en-4-olide lactonohydrolase (EC 3.1.1.45), encoded by CTU_02610.
- H2O + 4-carboxylatomethylenebut-2-en-4-olide <=> H(+) + maleylacetate in the intracellular. 4-Carboxymethylenebut-2-en-4-olide lactonohydrolase (EC 3.1.1.45), encoded by CTU_02610.
- H2O + 2,5-dichloro-trans-dienelactone <=> H(+) + 2,5-dichloro-4-oxohex-2-enedioate(2-) in the intracellular. 4-carboxymethylenebut-2-en-4-olide lactonohydrolase (EC 3.1.1.45), encoded by CTU_02610.
- H2O + cis-2-chloro-4-carboxylatomethylenebut-2-en-1,4-olide <=> H(+) + 2-chloromaleylacetate in the intracellular. R05511 (EC 3.1.1.45), encoded by CTU_02610.
- H2O + protoanemonin <=> H(+) + cis-Acetylacrylate in the intracellular. Protoanemonin lactonohydrolase (EC 3.1.1.45), encoded by CTU_02610.
- H2O + 2,3,5-Trichlorodienelactone <=> H(+) + 2,3,5-trichloromaleylacetic acid in the intracellular. 2,3,5-trichlorodienelactone lactonohydrolase (EC 3.1.1.45), encoded by CTU_02610.
- H(+) + glycolate + Cl(-) <=> chloroacetate + H2O in the intracellular. Chloroacetic acid halidohydrolase (EC 3.8.1.10, 3.8.1.2, 3.8.1.3, 3.8.1.9), encoded by MetaCyc_GI0P_622_MONOMER.